Pathway: Glycerophospholipid metabolism - Halalkaliarchaeum desulfuricum
KEGG pathway hdf00564
Organism: Halalkaliarchaeum desulfuricum (Prokaryotes > Archaea > Methanobacteriota > Halalkaliarchaeum)
Genes are placed on KEGG's reference pathway by orthology. The organism may not use every step.
Class: Metabolism > Lipid metabolism

Reactions:
* Phosphatidylserine => Phosphatidylethanolamine. Phosphatidylserine <=> Phosphatidylethanolamine + CO2 (R02055, EC 4.1.1.65). Catalysed by phosphatidylserine decarboxylase: psd (AArcSl_1557).
* sn-Glycero-3-phosphocholine => sn-Glycerol 3-phosphate + Choline. sn-Glycero-3-phosphocholine + H2O <=> Choline + sn-Glycerol 3-phosphate (R01030, EC 3.1.4.46). Catalysed by glycerophosphoryl diester phosphodiesterase: ugpQ (AArcSl_0620).
* Glycerone phosphate => sn-Glycerol 1-phosphate. sn-Glycerol 1-phosphate + NAD+ <=> Glycerone phosphate + NADH + H+ (R05679, EC 1.1.1.261). Catalysed by glycerol-1-phosphate dehydrogenase [NAD(P)+]: egsA (AArcSl_0525).
* sn-Glycerol 1-phosphate => 3-(O-Geranylgeranyl)-sn-glycerol 1-phosphate. Geranylgeranyl diphosphate + sn-Glycerol 1-phosphate <=> Diphosphate + 3-(O-Geranylgeranyl)-sn-glycerol 1-phosphate (R04158, EC 2.5.1.41). Catalysed by phosphoglycerol geranylgeranyltransferase: AArcSl_2174, pcrB (AArcSl_2191).
* 2,3-Bis-(O-geranylgeranyl)-sn-glycerol 1-phosphate => CDP-2,3-bis-(O-geranylgeranyl)-sn-glycerol. CTP + 2,3-Bis-(O-geranylgeranyl)-sn-glycerol 1-phosphate <=> Diphosphate + CDP-2,3-bis-(O-geranylgeranyl)-sn-glycerol (R08966, EC 2.7.7.67). Catalysed by CDP-2,3-bis-(O-geranylgeranyl)-sn-glycerol synthase: carS (AArcSl_3278).
* CDP-2,3-bis-(O-geranylgeranyl)-sn-glycerol => 2,3-Bis-(O-geranylgeranyl)-sn-glycero-1-phospho-L-serine. CDP-2,3-bis-(O-geranylgeranyl)-sn-glycerol + L-Serine <=> CMP + 2,3-Bis-(O-geranylgeranyl)-sn-glycero-1-phospho-L-serine (R10255, EC 2.7.8.38). Catalysed by archaetidylserine synthase: pssA (AArcSl_2371).
* 2,3-Bis-(O-geranylgeranyl)-sn-glycerol 1-phosphate => 2,3-Bis-(O-phytanyl)-sn-glycerol 1-phosphate. 2,3-Bis-(O-phytanyl)-sn-glycerol 1-phosphate + 8 NAD+ <=> 2,3-Bis-(O-geranylgeranyl)-sn-glycerol 1-phosphate + 8 NADH + 8 H+ (R10325, EC 1.3.1.101). Catalysed by digeranylgeranylglycerophospholipid reductase: AArcSl_1813, AArcSl_1381.
* 2,3-Bis-(O-geranylgeranyl)-sn-glycerol 1-phosphate => 2,3-Bis-(O-phytanyl)-sn-glycerol 1-phosphate. 2,3-Bis-(O-phytanyl)-sn-glycerol 1-phosphate + 8 NADP+ <=> 2,3-Bis-(O-geranylgeranyl)-sn-glycerol 1-phosphate + 8 NADPH + 8 H+ (R10326, EC 1.3.1.101). Catalysed by digeranylgeranylglycerophospholipid reductase: AArcSl_1813, AArcSl_1381.
* 2,3-Bis-(O-geranylgeranyl)-sn-glycerol 1-phosphate => 2,3-Bis-(O-phytanyl)-sn-glycerol 1-phosphate. 2,3-Bis-(O-phytanyl)-sn-glycerol 1-phosphate + Acceptor <=> 2,3-Bis-(O-geranylgeranyl)-sn-glycerol 1-phosphate + Reduced acceptor (R10331, EC 1.3.7.11). Catalysed by digeranylgeranylglycerophospholipid reductase: AArcSl_1813, AArcSl_1381.
* Glycerone phosphate => sn-Glycerol 1-phosphate. sn-Glycerol 1-phosphate + NADP+ <=> Glycerone phosphate + NADPH + H+ (R05680, EC 1.1.1.261). Catalysed by glycerol-1-phosphate dehydrogenase [NAD(P)+]: egsA.
* sn-Glycerol 3-phosphate <=> Glycerone phosphate. sn-Glycerol 3-phosphate + FAD <=> Glycerone phosphate + FADH2 (R00848, EC 1.1.5.3). Catalysed by glycerol-3-phosphate dehydrogenase: glpA (AArcSl_2485); glycerol-3-phosphate dehydrogenase subunit B: glpB (AArcSl_2486); glycerol-3-phosphate dehydrogenase subunit C: glpC (AArcSl_2487).
* sn-Glycero-3-phosphoethanolamine => Ethanolamine + sn-Glycerol 3-phosphate. sn-Glycero-3-phosphoethanolamine + H2O <=> Ethanolamine + sn-Glycerol 3-phosphate (R01470, EC 3.1.4.46). Catalysed by glycerophosphoryl diester phosphodiesterase: ugpQ.
* CDP-diacylglycerol => Phosphatidylglycerophosphate. CDP-diacylglycerol + sn-Glycerol 3-phosphate <=> CMP + Phosphatidylglycerophosphate (R01801, EC 2.7.8.5). Catalysed by CDP-diacylglycerol---glycerol-3-phosphate 3-phosphatidyltransferase: pgsA (AArcSl_1930).

Compounds on the reference map, across all species:
Acyl-CoA; L-Serine; Acetaldehyde; sn-Glycerol 3-phosphate; Glycerone phosphate; Choline; Phosphatidylcholine; Ethanolamine; CDP-diacylglycerol; CDP-choline; Phosphatidylglycerol; Ethanolamine phosphate; Phosphatidylethanolamine; Phosphatidate; CDP-glycerol; CDP-ethanolamine; Choline phosphate; sn-Glycerol 1-phosphate; 1,2-Diacyl-sn-glycerol; sn-Glycero-3-phosphocholine; 1-Acyl-sn-glycerol 3-phosphate; 1-Phosphatidyl-D-myo-inositol; N-Methylethanolamine phosphate; sn-Glycero-3-phosphoethanolamine; Phosphatidyl-N-methylethanolamine; Acetylcholine; Phosphatidylserine; Acylglycerone phosphate; 1-Acylglycerophosphoinositol; L-Serine-phosphoethanolamine; Phosphatidylglycerophosphate; 2-Acyl-sn-glycerol 3-phosphate; 1-Acyl-sn-glycero-3-phosphocholine; 2-Acyl-sn-glycero-3-phosphocholine; Phosphatidyl-N-dimethylethanolamine; 1-Acyl-sn-glycero-3-phosphoethanolamine; 3-(O-Geranylgeranyl)-sn-glycerol 1-phosphate; 2,3-Bis-(O-geranylgeranyl)-sn-glycerol 1-phosphate; 2-Acyl-sn-glycero-3-phosphoethanolamine; 2-Acyl-sn-glycero-3-phosphoserine; Aminoacyl-phosphatidylglycerol; Cardiolipin; Triethanolamine; Diethanolamine; Phosphodimethylethanolamine; CDP-2,3-bis-(O-geranylgeranyl)-sn-glycerol; 1-Acyl-sn-glycero-3-phosphoserine; 1-Acyl-sn-glycero-3-phosphoglycerol; Monolysocardiolipin; Diacylglycerylhomoserine; Diacylglyceryl-N,N,N-trimethylhomoserine; 2,3-Bis-(O-geranylgeranyl)-sn-glycero-1-phospho-L-serine; 2,3-Bis-(O-phytanyl)-sn-glycerol 1-phosphate; Heptaprenylglyceryl phosphate; Heptaprenylglycerol; Diacetylheptaprenylglycerol

Related pathways:
* Glycolysis / Gluconeogenesis; Glycine, serine and threonine metabolism; Glycerolipid metabolism; Inositol phosphate metabolism; Pyruvate metabolism
